Methylglyoxal degradation in Lachancea meyersii CBS 8951

Class: Secondary metabolite metabolism. Proteins placed by automatic annotation (unreviewed entries).

Sub-pathway: (R)-lactate from methylglyoxal
Step 1 of 2: lactoylglutathione lyase (EC 4.4.1.5). Genes: LAME_0H14444G (A0A1G4KHH4)
  (R)-S-lactoylglutathione = methylglyoxal + glutathione [RHEA:19069]
Step 2 of 2: hydroxyacylglutathione hydrolase (EC 3.1.2.6). Genes: LAME_0D02102G (A0A1G4J758)
  an S-(2-hydroxyacyl)glutathione + H2O = a 2-hydroxy carboxylate + glutathione + H(+) [RHEA:21864]
  (R)-S-lactoylglutathione + H2O = (R)-lactate + glutathione + H(+) [RHEA:25245]
